Pentose phosphate pathway in Nocardia araoensis NBRC 100135
Subsystem of 1206722.4 (emmamglass/ProbioticsAndWomensHealth), a genome-scale metabolic model of Nocardia araoensis NBRC 100135. It holds 21 reactions and 34 genes.
The model file names no subsystems; reactions are grouped by the subsystem or pathway that their identifiers have in BiGG, VMH, KEGG or MetaCyc, so a group may be only a fragment of its pathway.
Gene identifiers with a prefix, such as nbr:O3I_027925, appear to be sequence matches in KEGG and can belong to other species.

- beta-D-Glucose 6-phosphate + NADP <=> 6-phospho-D-glucono-1-5-lactone + NADPH + H+ in the cytosol. 6-phosphoglucose dehydrogenase (EC 1.1.1.49), encoded by nbr:O3I_027925.
- H2O + 6-phospho-D-glucono-1-5-lactone <=> H+ + 6-Phospho-D-gluconate in the cytosol. 6-Phosphogluconolactonase (EC 3.1.1.31), encoded by pfus:ADJ77_01340 or nbr:O3I_027935.
- 6-Phospho-D-gluconate + NADP <=> NADPH + CO2 + D-Ribulose5-phosphate in the cytosol. Phosphogluconate Dehydrogenase (Decarboxylating) (EC 1.1.1.351, 1.1.1.44), encoded by snu:SPNA45_01674 or noz:DMB37_19615 or nsl:BOX37_17720.
- ribose-5-phosphate <=> D-Ribulose5-phosphate in the cytosol. 5-phosphoribose isomerase (EC 5.3.1.6), encoded by dca:Desca_2643 or noz:DMB37_18795 or nfa:NFA_13270.
- D-Ribulose5-phosphate <=> D-Xylulose5-phosphate in the cytosol. Erythrose-4-Phosphate Epimerase (EC 5.1.3.1), encoded by nbr:O3I_028125.
- D-Xylulose5-phosphate + alpha-D-Ribose 5-phosphate <=> Glyceraldehyde3-phosphate + Sedoheptulose7-phosphate in the cytosol. Transketolase (EC 2.2.1.1), encoded by rfa:A3L23_04943 or ncy:NOCYR_3442 or apv:Apar_0129.
- Glyceraldehyde3-phosphate + Sedoheptulose7-phosphate <=> D-fructose-6-phosphate + D-Erythrose4-phosphate in the cytosol. Transaldolase (EC 2.2.1.2), encoded by nfr:ERS450000_00482.
- D-Xylulose5-phosphate + D-Erythrose4-phosphate <=> Glyceraldehyde3-phosphate + 6-O-phosphonato-beta-D-fructofuranose in the cytosol. D-Fructose 6-phosphate:D-glyceraldehyde-3-phosphate glycolaldehyde transferase (EC 2.2.1.1), encoded by rfa:A3L23_04943 or ncy:NOCYR_3442 or apv:Apar_0129.
- deoxyribose-5-phosphate <=> Acetaldehyde + Glyceraldehyde3-phosphate in the cytosol. 2-Deoxy-D-Ribose-5-Phosphate Acetaldehyde-Lyase (D-Glyceraldehyde-3-Phosphate-Forming) (EC 4.1.2.4), encoded by noz:DMB37_17810.
- Phosphate + D-Xylulose5-phosphate => H2O + Glyceraldehyde3-phosphate + Acetylphosphate in the cytosol. D-Xylulose 5-Phosphate D-Glyceraldehyde-3-Phosphate-Lyase (Adding Phosphate; Acetyl-Phosphate-Forming) (EC 4.1.2.22, 4.1.2.9), encoded by nbr:O3I_008795.
- ATP + GLCN <=> ADP + H+ + 6-Phospho-D-gluconate in the cytosol. Gluconokinase (EC 2.7.1.12), encoded by nbr:O3I_016810.
- beta-D-Glucose + NADP <=> Gluconolactone + NADPH + H+ in the cytosol. beta-D-Glucose:NADP+ 1-oxoreductase (EC 1.1.1.119, 1.1.1.47), encoded by pig:EGT29_20780 or cwo:Cwoe_4407 or xyk:GT347_18860 or cup:BKK80_34300.
- NAD + beta-D-Glucose <=> NADH + H+ + Gluconolactone in the cytosol. beta-D-Glucose:NAD+ 1-oxoreductase (EC 1.1.1.118, 1.1.1.47), encoded by pig:EGT29_20780 or cwo:Cwoe_4407 or xyk:GT347_18860 or cup:BKK80_34300.
- H2O + Gluconolactone <=> GLCN + H+ in the cytosol. D-Glucono-1,5-lactone lactonohydrolase (EC 3.1.1.17), encoded by ncy:NOCYR_4197 or gim:F1728_26430 or plg:NCTC10937_03174 or aak:AA2016_1495 or salj:SMD11_0990.
- NADP + GLCN <=> 2-Dehydro-D-gluconate + NADPH + H+ in the cytosol. D-Gluconate:Nadp+ 2-Oxidoreductase (EC 1.1.1.215), encoded by bjp:RN69_38485.
- ALPHA-D-GLUCOSE + Q <=> Gluconolactone + QH2 in the cytosol. D-glucose:ubiquinone oxidoreductase (EC 1.1.5.2), encoded by tth:TT_C0202.
- ATP + Glycerate <=> ADP + H+ + 2-Phospho-D-glycerate in the cytosol. ATP:(R)-glycerate 2-phosphotransferase (EC 2.7.1.-, 2.7.1.165, 2.7.1.31), encoded by noz:DMB37_19885.
- Ribose 1-phosphate <=> alpha-D-Ribose 5-phosphate in the cytosol. Phosphoglucomutase (EC 5.4.2.2, 5.4.2.7), encoded by salx:SALLE_v1c03860 or nah:F5544_35785.
- ATP + D-Ribose <=> ADP + H+ + ribose-5-phosphate in the cytosol. Ribokinase (EC 2.7.1.15), encoded by noz:DMB37_30020 or nbr:O3I_021070.
- ATP + ribose-5-phosphate <=> AMP + H+ + PRPP in the cytosol. 5-phosphoribose pyrophosphorylase (EC 2.7.6.1), encoded by noz:DMB37_15910.
- ADP + H+ + deoxyribose-5-phosphate <=> Thyminose + ATP in the cytosol. Deoxyribokinase (EC 2.7.1.15), encoded by noz:DMB37_30020 or nbr:O3I_021070.